One subsystem of AGORA2 Butyrivibrio proteoclasticus B316, a genome-scale metabolic model of Butyrivibrio proteoclasticus B316, version 2.01: 9 reactions and 9 genes.

- 2 Acetyl-CoA <=> Acetoacetyl-CoA + Coenzyme A in the cytosol. Acetyl Coenzyme A C-Acetyltransferase (EC 2.3.1.9), encoded by (BPR_RS12630 or BPR_RS12565) or (BPR_RS12565 or BPR_RS12630).
- chorismate + L-glutamine => anthranilate + L-glutamate + proton + Pyruvate in the cytosol. anthranilate synthase (EC 4.1.3.27), encoded by BPR_RS11810 and BPR_RS11805.
- anthranilate + 5-Phospho-alpha-D-ribose 1-diphosphate => Diphosphate + N-(5-Phospho-D-ribosyl)anthranilate in the cytosol. anthranilate phosphoribosyltransferase (EC 2.4.2.18), encoded by BPR_RS00060.
- N-(5-Phospho-D-ribosyl)anthranilate <=> 1-(2-Carboxyphenylamino)-1-deoxy-D-ribulose 5-phosphate in the cytosol. phosphoribosylanthranilate isomerase (EC 5.3.1.24), encoded by BPR_RS00050.
- 1-(2-Carboxyphenylamino)-1-deoxy-D-ribulose 5-phosphate + proton => C-(3-Indolyl)-glycerol 3-phosphate + Carbon dioxide + Water in the cytosol. indole-3-glycerol-phosphate synthase (EC 4.1.1.48), encoded by BPR_RS00055.
- C-(3-Indolyl)-glycerol 3-phosphate + L-serine => Glyceraldehyde 3-phosphate + Water + L-tryptophan in the cytosol. tryptophan synthase (indoleglycerol phosphate) (EC 4.2.1.20), encoded by BPR_RS00045 and BPR_RS00040.
- C-(3-Indolyl)-glycerol 3-phosphate <=> Glyceraldehyde 3-phosphate + Indole in the cytosol. (1S,2R)-1-C-(indol-3-yl)glycerol 3-phosphate (EC 4.2.1.20), encoded by BPR_RS00045 and BPR_RS00040.
- Indole + L-serine => Water + L-tryptophan in the cytosol. tryptophan synthase (indole) (EC 4.2.1.122, 4.2.1.20), encoded by BPR_RS00045 and BPR_RS00040.
- chorismate + Ammonium => anthranilate + Water + proton + Pyruvate in the cytosol. anthranilate synthase 2 (EC 4.1.3.27), encoded by BPR_RS11805 and BPR_RS11810.

Genes: BPR_RS12630, BPR_RS12565, BPR_RS00060, BPR_RS11810, BPR_RS11805, BPR_RS00055, BPR_RS00050, BPR_RS00045, BPR_RS00040

Subsystem: Tryptophan metabolism